# Streptomycin biosynthesis - Solitalea lacus
KEGG pathway slas00521
Organism: Solitalea lacus (Prokaryotes > Bacteria > Bacteroidota > Solitalea)
The steps and any description are KEGG's general ones. This genome's genes are matched to them by orthology.
Class: Metabolism > Biosynthesis of other secondary metabolites

[dTDP-L-Rha biosynthesis, Glc-1P => dTDP-L-Rha (module M00793, complete in this genome)]
1. D-Glucose 1-phosphate => dTDP-glucose. dTTP + D-Glucose 1-phosphate <=> Diphosphate + dTDP-glucose (R02328, EC 2.7.7.24). Catalysed by glucose-1-phosphate thymidylyltransferase: rfbA (L2B55_03390).
2. dTDP-glucose => dTDP-4-oxo-6-deoxy-D-glucose. dTDP-glucose <=> dTDP-4-oxo-6-deoxy-D-glucose + H2O (R06513, EC 4.2.1.46). Catalysed by dTDP-glucose 4,6-dehydratase: rfbB (L2B55_04425).
3. dTDP-4-oxo-6-deoxy-D-glucose <=> dTDP-4-dehydro-beta-L-rhamnose (R06514, EC 5.1.3.13). Catalysed by dTDP-4-dehydrorhamnose 3,5-epimerase: rfbC (L2B55_17950).
4. dTDP-4-dehydro-beta-L-rhamnose => dTDP-L-rhamnose. dTDP-L-rhamnose + NADP+ <=> dTDP-4-dehydro-beta-L-rhamnose + NADPH + H+ (R02777, EC 1.1.1.133). Catalysed by dTDP-4-dehydrorhamnose reductase: L2B55_15275.

[Further reactions]
* 1D-myo-Inositol 3-phosphate => myo-Inositol. 1D-myo-Inositol 3-phosphate + H2O <=> myo-Inositol + Orthophosphate (R01187, EC 3.1.3.25). Catalysed by myo-inositol-1(or 4)-monophosphatase: L2B55_10920.
* D-Glucose => D-Glucose 6-phosphate. ATP + D-Glucose <=> ADP + D-Glucose 6-phosphate (R00299, EC 2.7.1.2). Catalysed by glucokinase: L2B55_17540.

[Modules complete in this genome]
* dTDP-L-Rha biosynthesis, Glc-1P => dTDP-L-Rha (M00793)
